A KEGG organism pathway
Organism: Bombus fervidus (golden northern bumble bee)
Genes are placed on KEGG's reference pathway by orthology. The organism may not use every step.
Only part of this genome's gene assignments is listed here.

Reactions
- Hydroxypyruvate => D-Glycerate. D-Glycerate + NAD+ <=> Hydroxypyruvate + NADH + H+ (R01388, EC 1.1.1.81). Catalysed by glyoxylate/hydroxypyruvate reductase: LOC139994245 (139994245), LOC139995480 (139995480).
- Hydroxypyruvate => D-Glycerate. D-Glycerate + NADP+ <=> Hydroxypyruvate + NADPH + H+ (R01392, EC 1.1.1.79, 1.1.1.81). Catalysed by glyoxylate/hydroxypyruvate reductase: LOC139994245, LOC139995480.
- Glycine => Ammonia. Glycine + Tetrahydrofolate + NAD+ <=> 5,10-Methylenetetrahydrofolate + Ammonia + CO2 + NADH + H+ (R01221, EC 1.4.1.27). Catalysed by dihydrolipoyl dehydrogenase: LOC139995549 (139995549).
- Citrate <=> cis-Aconitate. Citrate <=> cis-Aconitate + H2O (R01325, EC 4.2.1.3). Catalysed by aconitate hydratase: LOC139990531 (139990531), LOC139992823 (139992823).
- cis-Aconitate <=> Isocitrate. Isocitrate <=> cis-Aconitate + H2O (R01900, EC 4.2.1.3). Catalysed by aconitate hydratase: LOC139990531, LOC139992823.
- (S)-Malate <=> Oxaloacetate. (S)-Malate + NAD+ <=> Oxaloacetate + NADH + H+ (R00342, EC 1.1.1.37). Catalysed by malate dehydrogenase: LOC139988362 (139988362), Mdh2 (139993889).
- Glycolate <=> Glyoxylate. Glycolate + NADP+ <=> Glyoxylate + NADPH + H+ (R00465, EC 1.1.1.79). Catalysed by glyoxylate/hydroxypyruvate reductase: LOC139994245, LOC139995480.
- Acetate => Acetyl-CoA. ATP + Acetate + CoA <=> AMP + Diphosphate + Acetyl-CoA (R00235, EC 6.2.1.1). Catalysed by acetyl-CoA synthetase: Accoas (139996369).

This pathway is Glyoxylate and dicarboxylate metabolism - Bombus fervidus (golden northern bumble bee).
KEGG pathway bfer00630
Class: Metabolism > Carbohydrate metabolism
